Organism: Psilopogon haemacephalus. Proteins placed by automatic annotation (unreviewed entries).

Member: [heparan sulfate]-glucosamine N-sulfotransferase (EC 2.8.2.8). Genes: Ndst1 (PSIHAE_R10887, A0A7K9C1H0)
  alpha-D-glucosaminyl-[heparan sulfate](n) + 3'-phosphoadenylyl sulfate = N-sulfo-alpha-D-glucosaminyl-[heparan sulfate](n) + adenosine 3',5'-bisphosphate + 2 H(+) [RHEA:21980]
Member: protein xylosyltransferase (EC 2.4.2.26). Genes: Xylt1 (PSIHAE_R13713, A0A7K9BUC3), Xylt2 (PSIHAE_R07662, A0A7K9CBN0)
  L-seryl-[protein] + UDP-alpha-D-xylose = 3-O-(beta-D-xylosyl)-L-seryl-[protein] + UDP + H(+) [RHEA:50192]
Other members. Genes: Ndst2 (PSIHAE_R10702, A0A7K9C8X2), Ndst4 (PSIHAE_R06329, A0A7K9CKJ0)

Pathway: heparan sulfate biosynthesis (glycan metabolism) in Psilopogon haemacephalus.
